GMP biosynthesis in Rouxiella badensis

Class: Purine metabolism. Proteins placed by automatic annotation (unreviewed entries).

Sub-pathway: GMP from XMP (L-Gln route)
Step 1 of 1: GMP synthase (glutamine-hydrolyzing) (EC 6.3.5.2). Genes: guaA (BS640_05235, A0A1X0WII8)
  XMP + L-glutamine + ATP + H2O = GMP + L-glutamate + AMP + diphosphate + 2 H(+) [RHEA:11680]
